Gut microbiome atlas model msp_1799: Glycerophospholipid metabolism
Organism: unclassified Veillonella (metagenomic species pangenome msp_1799)
3 reactions.
The model file names no subsystems; reactions are grouped by the subsystem or pathway that their identifiers have in BiGG, VMH, KEGG or MetaCyc, so a group may be only a fragment of its pathway.

reaction | equation | compartment | EC | gene rule | PMID
rxn00611: sn-Glycerol-3-phosphate:NAD+ 2-oxidoreductase | NADH + H+ + Glycerone-phosphate -> NAD + Glycerol-3-phosphate | cytosol | 1.1.1.8, 1.1.1.94, 1.1.1.261 | - | -
rxn06043: CTP:phosphatidate cytidyltransferase | CTP + 1,2-diacyl-sn-glycerol 3-phosphate <-> PPi + CDP-diacylglycerol | cytosol | 2.7.7.41 | - | -
rxn06090: Phsophatidyl-L-serine carboxy-lyase | H+ + ps_BS -> CO2 + Phosphatidylethanolamine | cytosol | 4.1.1.65 | - | -